Phenylalanine metabolism in Faecalicatena orotica (metagenomic species pangenome msp_1948)
Subsystem of Gut microbiome atlas model msp_1948, a genome-scale metabolic model of Faecalicatena orotica (metagenomic species pangenome msp_1948). It holds 7 reactions.
The model file names no subsystems; reactions are grouped by the subsystem or pathway that their identifiers have in BiGG, VMH, KEGG or MetaCyc, so a group may be only a fragment of its pathway.

1. L-Phenylalanine:2-oxoglutarate aminotransferase, EC 2.6.1.1, 2.6.1.1, 2.6.1.9, 2.6.1.5, 2.6.1.57, 2.6.1.58, 2.6.1.9
   2-Oxoglutarate + L-Phenylalanine ⇌ L-Glutamate + Phenylpyruvate  (cytosol)

2. Phenylpyruvate:oxygen oxidoreductase (hydroxylating,decarboxylating), EC 1.13.11.27
   O2 + Phenylpyruvate → CO2 + 2-Hydroxyphenylacetate  (cytosol)

3. 4-hydroxy-2-oxopentanoate pyruvate-lyase, EC 4.1.3.39
   Pyruvate + Acetaldehyde ⇌ 4-Hydroxy-2-oxovalerate  (cytosol)

4. N-Benzoylglycine amidohydrolase, EC 3.5.1.32
   H2O + Hippurate ⇌ Glycine + Benzoate  (cytosol)

5. Phenylpropanoate:NAD+ delta2-oxidoreductase, EC 1.3.1.31
   NADH + H+ + (E)-Cinnamate → NAD + Phenylpropanoate  (cytosol)

6. Phenylacetate:CoA ligase, EC 6.2.1.30
   ATP + CoA + PACT → PPi + AMP + Phenylacetyl-CoA  (cytosol)

7. (S)-3-hydroxyacyl-CoA:NAD+ oxidoreductase, EC 1.1.1.35
   NADH + H+ + 3-Oxoadipyl-CoA → NAD + (3S)-3-Hydroxyadipyl-CoA  (cytosol)